1,4-dihydroxy-2-naphthoate biosynthesis in Ferrimonas sediminum

Class: Quinol/quinone metabolism. Proteins placed by automatic annotation (unreviewed entries).

Sub-pathway: 1,4-dihydroxy-2-naphthoate from chorismate
Step 1 of 7: isochorismate synthase (EC 5.4.4.2). Genes: menF (SAMN04488540_1159, A0A1G8XE98)
  chorismate = isochorismate [RHEA:18985]
Step 2 of 7: 2-succinyl-5-enolpyruvyl-6-hydroxy-3-cyclohexene-1-carboxylic-acid synthase (EC 2.2.1.9). Genes: menD (SAMN04488540_1158, A0A1G8XE27)
  isochorismate + 2-oxoglutarate + H(+) = 5-enolpyruvoyl-6-hydroxy-2-succinyl-cyclohex-3-ene-1-carboxylate + CO2 [RHEA:25593]
Step 3 of 7: 2-succinyl-6-hydroxy-2,4-cyclohexadiene-1-carboxylate synthase (EC 4.2.99.20). Genes: menH (SAMN04488540_1157, A0A1G8XE58)
  5-enolpyruvoyl-6-hydroxy-2-succinyl-cyclohex-3-ene-1-carboxylate = (1R,6R)-6-hydroxy-2-succinyl-cyclohexa-2,4-diene-1-carboxylate + pyruvate [RHEA:25597]
Step 4 of 7: o-succinylbenzoate synthase (EC 4.2.1.113). Genes: menC (SAMN04488540_1156, A0A1G8XDH6)
  (1R,6R)-6-hydroxy-2-succinyl-cyclohexa-2,4-diene-1-carboxylate = 2-succinylbenzoate + H2O [RHEA:10196]
Step 6 of 7: 1,4-dihydroxy-2-naphthoyl-CoA synthase (EC 4.1.3.36). Genes: menB (SAMN04488540_10720, A0A1G8SV32)
  2-succinylbenzoyl-CoA + H(+) = 1,4-dihydroxy-2-naphthoyl-CoA + H2O [RHEA:26562]
